# Acarbose and validamycin biosynthesis - Nitratireductor thuwali
KEGG pathway ntu00525
Organism: Nitratireductor thuwali (Prokaryotes > Bacteria > Alphaproteobacteria > Nitratireductor)
The steps and any description are KEGG's general ones. This genome's genes are matched to them by orthology.
Class: Metabolism > Biosynthesis of other secondary metabolites

Reactions:
* D-Glucose 1-phosphate => dTDP-glucose. dTTP + D-Glucose 1-phosphate <=> Diphosphate + dTDP-glucose (R02328, EC 2.7.7.24). Catalysed by glucose-1-phosphate thymidylyltransferase: rmlA (NTH_02727).
* dTDP-glucose => dTDP-4-oxo-6-deoxy-D-glucose. dTDP-glucose <=> dTDP-4-oxo-6-deoxy-D-glucose + H2O (R06513, EC 4.2.1.46). Catalysed by dTDP-glucose 4,6-dehydratase: rffG (NTH_02725), strE_2 (NTH_03123).
